Transport, Inner Membrane in Budvicia aquatica DSM 5075 ATCC 35567 (part 2 of 2)
Subsystem of EMBL GEMs Budvicia aquatica DSM 5075 ATCC 35567, a genome-scale metabolic model of Budvicia aquatica DSM 5075 ATCC 35567. It holds 260 reactions and 178 genes.
The model file names no subsystems; reactions are grouped by the subsystem or pathway that their identifiers have in BiGG, VMH, KEGG or MetaCyc, so a group may be only a fragment of its pathway.

140. L-alanyl-L-glutamate transport in via proton symport (periplasm)
   L-alanine-L-glutamate [periplasm] + H+ [periplasm] -> L-alanine-L-glutamate [cytosol] + H+ [cytosol]

141. L-leucine reversible transport via proton symport (periplasm)
   H+ [periplasm] + L-Leucine [periplasm] <-> H+ [cytosol] + L-Leucine [cytosol]
   Genes: WP_029094530.1

142. Lipoate transport via proton symport (periplasm)
   H+ [periplasm] + Lipoate [periplasm] -> H+ [cytosol] + Lipoate [cytosol]

143. L-lactate reversible transport via proton symport (periplasm)
   H+ [periplasm] + L-Lactate [periplasm] <-> H+ [cytosol] + L-Lactate [cytosol]

144. L-Lyxose transport via proton symport (periplasm)
   H+ [periplasm] + L-Lyxose [periplasm] -> H+ [cytosol] + L-Lyxose [cytosol]
   Genes: WP_029093280.1

145. D-Malate transport via proton symport (2 H) (periplasm)
   2 H+ [periplasm] + D-Malate [periplasm] -> 2 H+ [cytosol] + D-Malate [cytosol]
   Genes: WP_029093947.1

146. Malate transport via proton symport (2 H) (periplasm)
   2 H+ [periplasm] + L-Malate [periplasm] -> 2 H+ [cytosol] + L-Malate [cytosol]
   Genes: WP_029093947.1 or WP_051323596.1

147. Malate transport via proton symport (3 H) (periplasm)
   3 H+ [periplasm] + L-Malate [periplasm] -> 3 H+ [cytosol] + L-Malate [cytosol]
   Genes: WP_029092846.1 or WP_029093273.1 or WP_029094147.1 or WP_029096687.1

148. Methanol reversible transport via diffusion (periplasm)
   Methanol [periplasm] <-> Methanol [cytosol]
   Genes: none (spontaneous)

149. L-methionine transport via ABC system (periplasm)
   ATP [cytosol] + H2O [cytosol] + L-Methionine [periplasm] -> ADP [cytosol] + H+ [cytosol] + L-Methionine [cytosol] + Phosphate [cytosol]
   Genes: (WP_029094461.1 and WP_029094462.1) or (WP_029094460.1 and WP_029094461.1 and WP_029094462.1)

150. L-methionine S-oxide transport via ABC system (periplasm)
   ATP [cytosol] + H2O [cytosol] + L-Methionine Sulfoxide [periplasm] -> ADP [cytosol] + H+ [cytosol] + L-Methionine Sulfoxide [cytosol] + Phosphate [cytosol]

151. L-methionine R-oxide transport via ABC system (periplasm)
   ATP [cytosol] + H2O [cytosol] + L-methionine-R-sulfoxide [periplasm] -> ADP [cytosol] + H+ [cytosol] + L-methionine-R-sulfoxide [cytosol] + Phosphate [cytosol]

152. Manganese (Mn+2) transport in via proton symport (periplasm)
   H+ [periplasm] + Mn2+ [periplasm] -> H+ [cytosol] + Mn2+ [cytosol]
   Genes: WP_084167194.1

153. Methanesulfonate transport via ABC system (periplasm)
   ATP [cytosol] + H2O [cytosol] + Methanesulfonate [periplasm] -> ADP [cytosol] + H+ [cytosol] + Methanesulfonate [cytosol] + Phosphate [cytosol]
   Genes: WP_029095635.1 and WP_029095636.1 and WP_029095892.1

154. Nitrogen exchange, diffusion (periplasm)
   Nitrogen [periplasm] <-> Nitrogen [cytosol]

155. Nicotinic acid uptake (periplasm)
   Nicotinate [periplasm] -> Nicotinate [cytosol]

156. NMN permease (periplasm)
   NMN [periplasm] -> NMN [cytosol]

157. NMN transport via NMN glycohydrolase (periplasm), EC 3.2.2.14
   H2O [cytosol] + NMN [periplasm] -> H+ [cytosol] + Nicotinamide [cytosol] + Alpha-D-Ribose 5-phosphate [cytosol]

158. Oxaloacetate transport via proton symport 2 H  periplasm
   2 H+ [periplasm] + Oxaloacetate [periplasm] -> 2 H+ [cytosol] + Oxaloacetate [cytosol]
   Genes: WP_029093947.1 or WP_029096426.1

159. Orotate transport via proton symport (2 H) (periplasm)
   2 H+ [periplasm] + Orotate [periplasm] -> 2 H+ [cytosol] + Orotate [cytosol]
   Genes: WP_029093947.1

160. Phosphatidate transport via ABC system (n-C12:0, periplasm)
   ATP [cytosol] + H2O [cytosol] + 1,2-didodecanoyl-sn-glycerol 3-phosphate [cytosol] -> ADP [cytosol] + H+ [cytosol] + Phosphate [cytosol] + 1,2-didodecanoyl-sn-glycerol 3-phosphate [periplasm]
   Genes: WP_029093523.1 or WP_029096423.1

161. Phosphatidate transport via ABC system (n-C14:0, periplasm)
   ATP [cytosol] + H2O [cytosol] + 1,2-ditetradecanoyl-sn-glycerol 3-phosphate [cytosol] -> ADP [cytosol] + H+ [cytosol] + Phosphate [cytosol] + 1,2-ditetradecanoyl-sn-glycerol 3-phosphate [periplasm]
   Genes: WP_029093523.1 or WP_029096423.1

162. Phosphatidate transport via ABC system (n-C14:1, periplasm)
   ATP [cytosol] + H2O [cytosol] + 1,2-ditetradec-7-enoyl-sn-glycerol 3-phosphate [cytosol] -> ADP [cytosol] + H+ [cytosol] + Phosphate [cytosol] + 1,2-ditetradec-7-enoyl-sn-glycerol 3-phosphate [periplasm]
   Genes: WP_029093523.1 or WP_029096423.1

163. Phosphatidate transport via ABC system (n-C16:0, periplasm)
   ATP [cytosol] + H2O [cytosol] + 1,2-dihexadecanoyl-sn-glycerol 3-phosphate [cytosol] -> ADP [cytosol] + H+ [cytosol] + Phosphate [cytosol] + 1,2-dihexadecanoyl-sn-glycerol 3-phosphate [periplasm]
   Genes: WP_029093523.1 or WP_029096423.1

164. Phosphatidate transport via ABC system (n-C16:1, periplasm)
   ATP [cytosol] + H2O [cytosol] + 1,2-dihexadec-9-enoyl-sn-glycerol 3-phosphate [cytosol] -> ADP [cytosol] + H+ [cytosol] + Phosphate [cytosol] + 1,2-dihexadec-9-enoyl-sn-glycerol 3-phosphate [periplasm]
   Genes: WP_029093523.1 or WP_029096423.1

165. Phosphatidate transport via ABC system (n-C18:0, periplasm)
   ATP [cytosol] + H2O [cytosol] + 1,2-dioctadecanoyl-sn-glycerol 3-phosphate [cytosol] -> ADP [cytosol] + H+ [cytosol] + Phosphate [cytosol] + 1,2-dioctadecanoyl-sn-glycerol 3-phosphate [periplasm]
   Genes: WP_029093523.1 or WP_029096423.1

166. Phosphatidate transport via ABC system (n-C18:1, periplasm)
   ATP [cytosol] + H2O [cytosol] + 1,2-dioctadec-11-enoyl-sn-glycerol 3-phosphate [cytosol] -> ADP [cytosol] + H+ [cytosol] + Phosphate [cytosol] + 1,2-dioctadec-11-enoyl-sn-glycerol 3-phosphate [periplasm]
   Genes: WP_029093523.1 or WP_029096423.1

167. Phenylacetic acid transport via sodium symport MSF
   Sodium [periplasm] + Phenylacetic acid [periplasm] <-> Sodium [cytosol] + Phenylacetic acid [cytosol]
   Genes: WP_029096006.1

168. Phosphatidylethanolamine transport via ABC system (n-C12:0, periplasm)
   ATP [cytosol] + H2O [cytosol] + Phosphatidylethanolamine (didodecanoyl, n-C12:0) [cytosol] -> ADP [cytosol] + H+ [cytosol] + Phosphate [cytosol] + Phosphatidylethanolamine (didodecanoyl, n-C12:0) [periplasm]
   Genes: WP_029093523.1 or WP_029096423.1

169. Phosphatidylethanolamine transport via ABC system (n-C14:0, periplasm)
   ATP [cytosol] + H2O [cytosol] + Phosphatidylethanolamine (ditetradecanoyl, n-C14:0) [cytosol] -> ADP [cytosol] + H+ [cytosol] + Phosphate [cytosol] + Phosphatidylethanolamine (ditetradecanoyl, n-C14:0) [periplasm]
   Genes: WP_029093523.1 or WP_029096423.1

170. Phosphatidylethanolamine transport via ABC system (n-C14:1, periplasm)
   ATP [cytosol] + H2O [cytosol] + Phosphatidylethanolamine (ditetradec-7-enoyl, n-C14:1) [cytosol] -> ADP [cytosol] + H+ [cytosol] + Phosphate [cytosol] + Phosphatidylethanolamine (ditetradec-7-enoyl, n-C14:1) [periplasm]
   Genes: WP_029093523.1 or WP_029096423.1

171. Phosphatidylethanolamine transport via ABC system (n-C16:0, periplasm)
   ATP [cytosol] + H2O [cytosol] + Phosphatidylethanolamine (dihexadecanoyl, n-C16:0) [cytosol] -> ADP [cytosol] + H+ [cytosol] + Phosphate [cytosol] + Phosphatidylethanolamine (dihexadecanoyl, n-C16:0) [periplasm]
   Genes: WP_029093523.1 or WP_029096423.1

172. Phosphatidylethanolamine transport via ABC system (n-C16:1, periplasm)
   ATP [cytosol] + H2O [cytosol] + Phosphatidylethanolamine (dihexadec-9enoyl, n-C16:1) [cytosol] -> ADP [cytosol] + H+ [cytosol] + Phosphate [cytosol] + Phosphatidylethanolamine (dihexadec-9enoyl, n-C16:1) [periplasm]
   Genes: WP_029093523.1 or WP_029096423.1

173. Phosphatidylethanolamine transport via ABC system (n-C18:0, periplasm)
   ATP [cytosol] + H2O [cytosol] + Phosphatidylethanolamine (dioctadecanoyl, n-C18:0) [cytosol] -> ADP [cytosol] + H+ [cytosol] + Phosphate [cytosol] + Phosphatidylethanolamine (dioctadecanoyl, n-C18:0) [periplasm]
   Genes: WP_029093523.1 or WP_029096423.1

174. Phosphatidylethanolamine transport via ABC system (n-C18:1, periplasm)
   ATP [cytosol] + H2O [cytosol] + Phosphatidylethanolamine (dioctadec-11-enoyl, n-C18:1) [cytosol] -> ADP [cytosol] + H+ [cytosol] + Phosphate [cytosol] + Phosphatidylethanolamine (dioctadec-11-enoyl, n-C18:1) [periplasm]
   Genes: WP_029093523.1 or WP_029096423.1

175. Phosphoenolpyruvate phosphate antiporter periplasm
   Phosphate [cytosol] + Phosphoenolpyruvate [periplasm] -> Phosphoenolpyruvate [cytosol] + Phosphate [periplasm]
   Genes: WP_029094630.1

176. N-Acetyl-D-glucosamine transport via PEP:Pyr PTS  (periplasm)
   Phosphoenolpyruvate [cytosol] + N-Acetyl-D-glucosamine [periplasm] -> N-Acetyl-D-glucosamine 6-phosphate [cytosol] + Pyruvate [cytosol]
   Genes: (WP_029094008.1 and WP_029096745.1 and WP_029096746.1) or (WP_029094099.1 and WP_029096745.1 and WP_029096747.1) or (WP_029094099.1 and WP_029096745.1 and WP_029096746.1 and WP_029096747.1)

177. L-ascorbate transport via PEP:Pyr PTS (periplasm)
   Phosphoenolpyruvate [cytosol] + L-Ascorbate [periplasm] -> L-ascorbate-6-phosphate [cytosol] + Pyruvate [cytosol]
   Genes: WP_029096745.1 and WP_029096746.1 and WP_029096763.1 and WP_029096764.1 and WP_029096765.1

178. Chitobiose transport via PEP:Pyr PTS (periplasm)
   Phosphoenolpyruvate [cytosol] + N,N'-diacetylchitobiose [periplasm] -> Diacetylchitobiose-6-phosphate [cytosol] + Pyruvate [cytosol]
   Genes: WP_029096746.1

179. Galactitol transport via PEP:Pyr PTS (periplasm)
   Phosphoenolpyruvate [cytosol] + Galactitol [periplasm] -> Galactitol 1-phosphate [cytosol] + Pyruvate [cytosol]

180. D-glucosamine transport via PEP:Pyr PTS (periplasm)
   Phosphoenolpyruvate [cytosol] + D-Glucosamine [periplasm] -> D-Glucosamine 6-phosphate [cytosol] + Pyruvate [cytosol]

181. D-glucose transport via PEP:Pyr PTS (periplasm)
   Phosphoenolpyruvate [cytosol] + D-Glucose [periplasm] -> D-Glucose 6-phosphate [cytosol] + Pyruvate [cytosol]
   Genes: (WP_029096745.1 and WP_029096747.1) or (WP_029094099.1 and WP_029096745.1 and WP_029096747.1) or (WP_029094099.1 and WP_029096745.1 and WP_029096746.1 and WP_029096747.1)

182. Mannitol transport via PEP:Pyr PTS (periplasm)
   Phosphoenolpyruvate [cytosol] + D-Mannitol [periplasm] -> D-Mannitol 1-phosphate [cytosol] + Pyruvate [cytosol]
   Genes: (WP_029095548.1 and WP_029096745.1) or (WP_029095548.1 and WP_029096745.1 and WP_029096746.1)

183. Phosphatidylglycerol transport via ABC system (n-C12:0, periplasm)
   ATP [cytosol] + H2O [cytosol] + Phosphatidylglycerol (didodecanoyl, n-C12:0) [cytosol] -> ADP [cytosol] + H+ [cytosol] + Phosphate [cytosol] + Phosphatidylglycerol (didodecanoyl, n-C12:0) [periplasm]
   Genes: WP_029093523.1 or WP_029096423.1

184. Phosphatidylglycerol transport via ABC system (n-C14:0, periplasm)
   ATP [cytosol] + H2O [cytosol] + Phosphatidylglycerol (ditetradecanoyl, n-C14:0) [cytosol] -> ADP [cytosol] + H+ [cytosol] + Phosphate [cytosol] + Phosphatidylglycerol (ditetradecanoyl, n-C14:0) [periplasm]
   Genes: WP_029093523.1 or WP_029096423.1

185. Phosphatidylglycerol transport via ABC system (n-C14:1, periplasm)
   ATP [cytosol] + H2O [cytosol] + Phosphatidylglycerol (ditetradec-7-enoyl, n-C14:1) [cytosol] -> ADP [cytosol] + H+ [cytosol] + Phosphate [cytosol] + Phosphatidylglycerol (ditetradec-7-enoyl, n-C14:1) [periplasm]
   Genes: WP_029093523.1 or WP_029096423.1

186. Phosphatidylglycerol transport via ABC system (n-C16:0, periplasm)
   ATP [cytosol] + H2O [cytosol] + Phosphatidylglycerol (dihexadecanoyl, n-C16:0) [cytosol] -> ADP [cytosol] + H+ [cytosol] + Phosphate [cytosol] + Phosphatidylglycerol (dihexadecanoyl, n-C16:0) [periplasm]
   Genes: WP_029093523.1 or WP_029096423.1

187. Phosphatidylglycerol transport via ABC system (n-C16:1, periplasm)
   ATP [cytosol] + H2O [cytosol] + Phosphatidylglycerol (dihexadec-9-enoyl, n-C16:1) [cytosol] -> ADP [cytosol] + H+ [cytosol] + Phosphate [cytosol] + Phosphatidylglycerol (dihexadec-9-enoyl, n-C16:1) [periplasm]
   Genes: WP_029093523.1 or WP_029096423.1

188. Phosphatidylglycerol transport via ABC system (n-C18:0, periplasm)
   ATP [cytosol] + H2O [cytosol] + Phosphatidylglycerol (dioctadecanoyl, n-C18:0) [cytosol] -> ADP [cytosol] + H+ [cytosol] + Phosphate [cytosol] + Phosphatidylglycerol (dioctadecanoyl, n-C18:0) [periplasm]
   Genes: WP_029093523.1 or WP_029096423.1

189. Phosphatidylglycerol transport via ABC system (n-C18:1, periplasm)
   ATP [cytosol] + H2O [cytosol] + Phosphatidylglycerol (dioctadec-11-enoyl, n-C18:1) [cytosol] -> ADP [cytosol] + H+ [cytosol] + Phosphate [cytosol] + Phosphatidylglycerol (dioctadec-11-enoyl, n-C18:1) [periplasm]
   Genes: WP_029093523.1 or WP_029096423.1

190. Phosphatidylglycerophosphate transport via ABC system (n-C12:0, periplasm)
   ATP [cytosol] + H2O [cytosol] + Phosphatidylglycerophosphate (didodecanoyl, n-C12:0) [cytosol] -> ADP [cytosol] + H+ [cytosol] + Phosphate [cytosol] + Phosphatidylglycerophosphate (didodecanoyl, n-C12:0) [periplasm]
   Genes: WP_029093523.1 or WP_029096423.1

191. Phosphatidylglycerophosphate transport via ABC system (n-C14:0, periplasm)
   ATP [cytosol] + H2O [cytosol] + Phosphatidylglycerophosphate (ditetradecanoyl, n-C14:0) [cytosol] -> ADP [cytosol] + H+ [cytosol] + Phosphate [cytosol] + Phosphatidylglycerophosphate (ditetradecanoyl, n-C14:0) [periplasm]
   Genes: WP_029093523.1 or WP_029096423.1

192. Phosphatidylglycerophosphate transport via ABC system (n-C14:1, periplasm)
   ATP [cytosol] + H2O [cytosol] + Phosphatidylglycerophosphate (ditetradec-7-enoyl, n-C14:1) [cytosol] -> ADP [cytosol] + H+ [cytosol] + Phosphate [cytosol] + Phosphatidylglycerophosphate (ditetradec-7-enoyl, n-C14:1) [periplasm]
   Genes: WP_029093523.1 or WP_029096423.1

193. Phosphatidylglycerophosphate transport via ABC system (n-C16:0, periplasm)
   ATP [cytosol] + H2O [cytosol] + Phosphatidylglycerophosphate (dihexadecanoyl, n-C16:0) [cytosol] -> ADP [cytosol] + H+ [cytosol] + Phosphate [cytosol] + Phosphatidylglycerophosphate (dihexadecanoyl, n-C16:0) [periplasm]
   Genes: WP_029093523.1 or WP_029096423.1

194. Phosphatidylglycerophosphate transport via ABC system (n-C16:1, periplasm)
   ATP [cytosol] + H2O [cytosol] + Phosphatidylglycerophosphate (dihexadec-9-enoyl, n-C16:1) [cytosol] -> ADP [cytosol] + H+ [cytosol] + Phosphate [cytosol] + Phosphatidylglycerophosphate (dihexadec-9-enoyl, n-C16:1) [periplasm]
   Genes: WP_029093523.1 or WP_029096423.1

195. Phosphatidylglycerophosphate transport via ABC system (n-C18:0, periplasm)
   ATP [cytosol] + H2O [cytosol] + Phosphatidylglycerophosphate (dioctadecanoyl, n-C18:0) [cytosol] -> ADP [cytosol] + H+ [cytosol] + Phosphate [cytosol] + Phosphatidylglycerophosphate (dioctadecanoyl, n-C18:0) [periplasm]
   Genes: WP_029093523.1 or WP_029096423.1

196. Phosphatidylglycerophosphate transport via ABC system (n-C18:1, periplasm)
   ATP [cytosol] + H2O [cytosol] + Phosphatidylglycerophosphate (dioctadec-11-enoyl, n-C18:1) [cytosol] -> ADP [cytosol] + H+ [cytosol] + Phosphate [cytosol] + Phosphatidylglycerophosphate (dioctadec-11-enoyl, n-C18:1) [periplasm]
   Genes: WP_029093523.1 or WP_029096423.1

197. L-phenylalanine reversible transport via proton symport (periplasm)
   H+ [periplasm] + L-Phenylalanine [periplasm] <-> H+ [cytosol] + L-Phenylalanine [cytosol]
   Genes: WP_029093149.1 or WP_029093157.1

198. Phosphate transport in via three Na+ symporter (periplasm)
   3 Sodium [periplasm] + Phosphate [periplasm] -> 3 Sodium [cytosol] + Phosphate [cytosol]
   Genes: WP_029094162.1

199. Pantothenate sodium symporter (periplasm)
   Sodium [periplasm] + (R)-Pantothenate [periplasm] -> Sodium [cytosol] + (R)-Pantothenate [cytosol]
   Genes: WP_029096996.1

200. Propanal transport via channel (periplasm)
   Propanal [cytosol] <-> Propanal [periplasm]

201. Na+/Propionate symporter (periplasm)
   Sodium [periplasm] + Propionate (n-C3:0) [periplasm] -> Sodium [cytosol] + Propionate (n-C3:0) [cytosol]
   Genes: WP_029093579.1

202. L-proline transport via ABC system (periplasm)
   ATP [cytosol] + H2O [cytosol] + L-Proline [periplasm] -> ADP [cytosol] + H+ [cytosol] + Phosphate [cytosol] + L-Proline [cytosol]
   Genes: (WP_029092884.1 and WP_029092887.1 and WP_084166928.1) or (WP_029092886.1 and WP_029092887.1 and WP_084166928.1)

203. L-proline reversible transport via proton symport (periplasm)
   H+ [periplasm] + L-Proline [periplasm] <-> H+ [cytosol] + L-Proline [cytosol]
   Genes: WP_029093737.1 or WP_051323141.1 or WP_051323293.1

204. L-Prolinylglycine (Pro-Gly) transport via ABC system (periplasm)
   ATP [cytosol] + H2O [cytosol] + L-Prolinylglycine [periplasm] -> ADP [cytosol] + H+ [cytosol] + Phosphate [cytosol] + L-Prolinylglycine [cytosol]
   Genes: WP_029094598.1 and WP_029094599.1 and WP_029094600.1 and WP_029094601.1 and WP_036015782.1

205. Na+/Proline-L symporter (periplasm)
   Sodium [periplasm] + L-Proline [periplasm] -> Sodium [cytosol] + L-Proline [cytosol]
   Genes: WP_029093579.1

206. Putrescine transport via ABC system (periplasm), EC 3.6.3.31
   ATP [cytosol] + H2O [cytosol] + Putrescine [periplasm] -> ADP [cytosol] + H+ [cytosol] + Phosphate [cytosol] + Putrescine [cytosol]
   Genes: WP_029093385.1 or (WP_029094592.1 and WP_029094593.1 and WP_029094594.1 and WP_029094595.1)

207. Putrescine transport in via proton symport
   H+ [periplasm] + Putrescine [periplasm] -> H+ [cytosol] + Putrescine [cytosol]
   Genes: WP_084167004.1

208. Pyridoxamine import
   Pyridoxamine [periplasm] -> Pyridoxamine [cytosol]

209. Pyridoxine import
   Pyridoxine [periplasm] -> Pyridoxine [cytosol]

210. D-ribose transport via ABC system (periplasm), EC 3.6.3.17
   ATP [cytosol] + H2O [cytosol] + D-Ribose [periplasm] -> ADP [cytosol] + H+ [cytosol] + Phosphate [cytosol] + D-Ribose [cytosol]
   Genes: (WP_029093140.1 and WP_029093141.1 and WP_029093142.1 and WP_029093143.1) or (WP_029096667.1 and WP_029096668.1 and WP_029096669.1 and WP_029096670.1)

211. L-rhamnose transport via proton symport (periplasm)
   H+ [periplasm] + L-Rhamnose [periplasm] -> H+ [cytosol] + L-Rhamnose [cytosol]
   Genes: WP_029093280.1

212. Salmochelin S4 transport via ABC system periplasm
   ATP [cytosol] + H2O [cytosol] + Salmochelin-S4 [cytosol] -> ADP [cytosol] + H+ [cytosol] + Phosphate [cytosol] + Salmochelin-S4 [periplasm]
   Genes: WP_029094584.1

213. L-serine reversible transport via proton symport (periplasm)
   H+ [periplasm] + L-Serine [periplasm] <-> H+ [cytosol] + L-Serine [cytosol]
   Genes: WP_029094841.1 or WP_029095757.1

214. L-serine via sodium symport (periplasm)
   Sodium [periplasm] + L-Serine [periplasm] -> Sodium [cytosol] + L-Serine [cytosol]
   Genes: WP_029095593.1

215. Shikimate transport in via proton symport (periplasm)
   H+ [periplasm] + Shikimate [periplasm] -> H+ [cytosol] + Shikimate [cytosol]
   Genes: WP_029093843.1

216. Sulfoacetate transport via ABC system (periplasm)
   ATP [cytosol] + H2O [cytosol] + Sulfoacetate [periplasm] -> ADP [cytosol] + H+ [cytosol] + Phosphate [cytosol] + Sulfoacetate [cytosol]
   Genes: WP_029095635.1 and WP_029095636.1 and WP_029095892.1

217. D-tartrate transport via proton symport (3 H) (periplasm)
   3 H+ [periplasm] + D-tartrate [periplasm] -> 3 H+ [cytosol] + D-tartrate [cytosol]
   Genes: WP_029093273.1

218. Taurine transport via ABC system (periplasm), EC 3.6.3.36
   ATP [cytosol] + H2O [cytosol] + Taurine [periplasm] -> ADP [cytosol] + H+ [cytosol] + Phosphate [cytosol] + Taurine [cytosol]

219. Thiamine transport via ABC system (periplasm)
   ATP [cytosol] + H2O [cytosol] + Thiamin [periplasm] -> ADP [cytosol] + H+ [cytosol] + Phosphate [cytosol] + Thiamin [cytosol]
   Genes: WP_029093054.1 and WP_029093055.1 and WP_029093056.1

220. Thymidine transport in via proton symport (periplasm)
   H+ [periplasm] + Thymidine [periplasm] <-> H+ [cytosol] + Thymidine [cytosol]
   Genes: WP_029095404.1

221. L-tryptophan reversible transport via proton symport (periplasm)
   H+ [periplasm] + L-Tryptophan [periplasm] <-> H+ [cytosol] + L-Tryptophan [cytosol]
   Genes: WP_029093149.1 or WP_029093157.1 or WP_029094119.1 or WP_036016954.1

222. L-tyrosine reversible transport via proton symport (periplasm)
   H+ [periplasm] + L-Tyrosine [periplasm] <-> H+ [cytosol] + L-Tyrosine [cytosol]
   Genes: WP_029093149.1 or WP_029093157.1 or WP_029094151.1

223. UHBZ1t LPAREN pp RPAREN
   H+ [periplasm] + 4-Hydroxybenzoate [periplasm] <-> 4-Hydroxybenzoate [cytosol] + H+ [cytosol]
   Genes: WP_029093342.1

224. Urea transport via facilitate diffusion (periplasm)
   Urea [periplasm] <-> Urea [cytosol]
   Genes: WP_029095307.1 or WP_029095429.1

225. Uridine transport in via proton symport (periplasm)
   H+ [periplasm] + Uridine [periplasm] <-> H+ [cytosol] + Uridine [cytosol]
   Genes: WP_029095404.1

226. L-valine reversible transport via proton symport (periplasm)
   H+ [periplasm] + L-Valine [periplasm] <-> H+ [cytosol] + L-Valine [cytosol]
   Genes: WP_029094530.1

227. Xanthine transport in via proton symport (periplasm)
   H+ [periplasm] + Xanthine [periplasm] -> H+ [cytosol] + Xanthine [cytosol]
   Genes: WP_029095145.1

228. Xanthosine transport via proton symport (periplasm)
   H+ [periplasm] + Xanthosine [periplasm] <-> H+ [cytosol] + Xanthosine [cytosol]
   Genes: WP_029095404.1

229. D-xylose transport via ABC system (periplasm)
   ATP [cytosol] + H2O [cytosol] + D-Xylose [periplasm] -> ADP [cytosol] + H+ [cytosol] + Phosphate [cytosol] + D-Xylose [cytosol]
   Genes: WP_029093371.1 and WP_029093372.1 and WP_036014985.1

230. D-xylose transport in via proton symport (periplasm)
   H+ [periplasm] + D-Xylose [periplasm] -> H+ [cytosol] + D-Xylose [cytosol]
   Genes: WP_029094640.1 or WP_029096859.1

231. L-xylulose transport in via proton symport (periplasm)
   H+ [periplasm] + L-Xylulose [periplasm] -> H+ [cytosol] + L-Xylulose [cytosol]

232. L-arabinose transport via ABC system (periplasm), EC 3.6.3.17
   ATP [cytosol] + H2O [cytosol] + L-Arabinose [periplasm] -> ADP [cytosol] + L-Arabinose [cytosol] + H+ [cytosol] + Phosphate [cytosol]
   Genes: WP_029094975.1 and WP_029094977.1 and WP_036016035.1

233. L-arabinose transport via proton symport (periplasm)
   L-Arabinose [periplasm] + H+ [periplasm] <-> L-Arabinose [cytosol] + H+ [cytosol]
   Genes: WP_029092849.1

234. L-arabinose transport via proton antiport (periplasm)
   L-Arabinose [cytosol] + H+ [periplasm] -> H+ [cytosol] + L-Arabinose [periplasm]
   Genes: WP_029093446.1

235. L-arginine transport via ABC system (periplasm), EC 3.6.3.21
   ATP [cytosol] + H2O [cytosol] + L-Arginine [periplasm] -> ADP [cytosol] + L-Arginine [cytosol] + H+ [cytosol] + Phosphate [cytosol]
   Genes: (WP_029096588.1 and WP_029096590.1) or (WP_029093645.1 and WP_029093646.1 and WP_029093647.1 and WP_029093648.1) or (WP_029093645.1 and WP_029093646.1 and WP_029093647.1 and WP_029093648.1 and WP_029094245.1)

236. Arginine/agmatine antiport (periplasm)
   Agmatine [cytosol] + L-Arginine [periplasm] <-> L-Arginine [cytosol] + Agmatine [periplasm]
   Genes: WP_029093443.1

237. Arginine/ornithine antiporter (periplasm)
   Ornithine [cytosol] + L-Arginine [periplasm] <-> L-Arginine [cytosol] + Ornithine [periplasm]
   Genes: WP_029094332.1 or WP_029095242.1

238. L-arginine transport out via proton antiport (cytoplasm to periplasm)
   L-Arginine [cytosol] + H+ [periplasm] -> H+ [cytosol] + L-Arginine [periplasm]
   Genes: WP_036015953.1

239. D-carnitine outward transport (H+ antiport)
   D-Carnitine [periplasm] + H+ [periplasm] <-> D-Carnitine [cytosol] + H+ [cytosol]
   Genes: WP_029093737.1 or WP_051323141.1

240. L-carnitine/D-carnitine antiporter (periplasm)
   D-Carnitine [cytosol] + L-Carnitine [periplasm] -> L-Carnitine [cytosol] + D-Carnitine [periplasm]
   Genes: WP_029095204.1

241. D-arabinose transport via ABC system (periplasm)
   ATP [cytosol] + H2O [cytosol] + D Arabinose [periplasm] -> ADP [cytosol] + H+ [cytosol] + Phosphate [cytosol] + D Arabinose [cytosol]
   Genes: (WP_029093878.1 and WP_029094975.1 and WP_029094977.1) or (WP_029094975.1 and WP_029094977.1 and WP_036016035.1)

242. D-arabinose transport via proton antiport (periplasm)
   H+ [periplasm] + D Arabinose [cytosol] -> H+ [cytosol] + D Arabinose [periplasm]
   Genes: WP_029093114.1 or WP_029093446.1

243. D-arabinose transport via proton symport (periplasm)
   H+ [periplasm] + D Arabinose [periplasm] -> H+ [cytosol] + D Arabinose [cytosol]
   Genes: WP_029092959.1

244. Formate transport via proton symport (uptake only, periplasm)
   Formate [periplasm] + H+ [periplasm] -> Formate [cytosol] + H+ [cytosol]
   Genes: WP_029093534.1

245. Formate transport via diffusion (cytoplasm to periplasm)
   Formate [cytosol] -> Formate [periplasm]
   Genes: WP_029093534.1

246. Glutathione export via ABC system (cytoplasm to periplasm)
   ATP [cytosol] + Reduced glutathione [cytosol] + H2O [cytosol] -> ADP [cytosol] + H+ [cytosol] + Phosphate [cytosol] + Reduced glutathione [periplasm]
   Genes: WP_084167171.1 or (WP_029093549.1 and WP_029093550.1)

247. Reduced glutathione via ABC system (periplasm)
   ATP [cytosol] + H2O [cytosol] + Reduced glutathione [periplasm] -> ADP [cytosol] + Reduced glutathione [cytosol] + H+ [cytosol] + Phosphate [cytosol]
   Genes: WP_029096719.1 and WP_029096720.1 and WP_029096721.1 and WP_029096722.1

248. Indole transport via proton symport, irreversible (periplasm)
   H+ [cytosol] + Indole [cytosol] -> H+ [periplasm] + Indole [periplasm]
   Genes: WP_029095441.1 or (WP_029094839.1 and WP_029095440.1) or (WP_029094186.1 and WP_029094839.1 and WP_051323301.1) or (WP_029094839.1 and WP_029095440.1 and WP_051323301.1)

249. Indole transport via proton symport, reversible (periplasm)
   H+ [periplasm] + Indole [periplasm] <-> H+ [cytosol] + Indole [cytosol]
   Genes: WP_036016954.1

250. Lactose transport via proton aniport (periplasm)
   Lactose [cytosol] + H+ [periplasm] -> H+ [cytosol] + Lactose [periplasm]
   Genes: WP_029093446.1 or WP_036014602.1

251. Lactose transport via proton symport (periplasm)
   H+ [periplasm] + Lactose [periplasm] <-> H+ [cytosol] + Lactose [cytosol]
   Genes: WP_029096555.1

252. L-lysine transport via ABC system (periplasm), EC 3.6.3.21
   ATP [cytosol] + H2O [cytosol] + L-Lysine [periplasm] -> ADP [cytosol] + H+ [cytosol] + L-Lysine [cytosol] + Phosphate [cytosol]
   Genes: WP_029096588.1 and WP_029096590.1

253. L-lysine transport out via proton antiport (cytoplasm to periplasm)
   L-Lysine [cytosol] + H+ [periplasm] -> H+ [cytosol] + L-Lysine [periplasm]
   Genes: WP_029093104.1 or WP_036015953.1

254. L-lysine transport in via proton symport (periplasm)
   H+ [periplasm] + L-Lysine [periplasm] -> H+ [cytosol] + L-Lysine [cytosol]
   Genes: WP_029094113.1

255. Melibiose transport in via symport (periplasm)
   H+ [periplasm] + Melibiose [periplasm] -> H+ [cytosol] + Melibiose [cytosol]
   Genes: WP_029094238.1 or WP_036015778.1

256. Melibiose transport in via antiport (periplasm)
   Melibiose [cytosol] + H+ [periplasm] -> H+ [cytosol] + Melibiose [periplasm]
   Genes: WP_029093446.1

257. Spermidine transport via ABC system (periplasm), EC 3.6.3.31
   ATP [cytosol] + H2O [cytosol] + Spermidine [periplasm] -> ADP [cytosol] + H+ [cytosol] + Phosphate [cytosol] + Spermidine [cytosol]
   Genes: WP_029094592.1 and WP_029094593.1 and WP_029094594.1 and WP_029094595.1

258. Spermidine transport out via proton antiport (periplasm)
   Spermidine [cytosol] + H+ [periplasm] -> H+ [cytosol] + Spermidine [periplasm]
   Genes: WP_029094221.1 and WP_029094222.1

259. L-threonine efflux transport via proton antiport (periplasm)
   L-Threonine [cytosol] + H+ [periplasm] -> H+ [cytosol] + L-Threonine [periplasm]
   Genes: WP_029095486.1 or WP_029096426.1

260. L-threonine  via sodium symport (periplasm)
   Sodium [periplasm] + L-Threonine [periplasm] -> Sodium [cytosol] + L-Threonine [cytosol]
   Genes: WP_029095593.1